A KEGG organism pathway
Organism: Microbacterium paraoxydans (Prokaryotes > Bacteria > Actinomycetota > Microbacterium)
The steps and any description are KEGG's general ones. This genome's genes are matched to them by orthology.

Reaction sequence 1 (genes listed for only part of it)
1. GTP => Formamidopyrimidine nucleoside triphosphate. GTP + H2O <=> Formamidopyrimidine nucleoside triphosphate (R00428, EC 3.5.4.16). Catalysed by GTP cyclohydrolase IA: IZR02_02710.
2. Formamidopyrimidine nucleoside triphosphate => 2,5-Diaminopyrimidine nucleoside triphosphate. Formamidopyrimidine nucleoside triphosphate + H2O <=> 2,5-Diaminopyrimidine nucleoside triphosphate + Formate (R05046, EC 3.5.4.16). Catalysed by GTP cyclohydrolase IA: IZR02_02710.
3. 2,5-Diaminopyrimidine nucleoside triphosphate <=> 2,5-Diamino-6-(5'-triphosphoryl-3',4'-trihydroxy-2'-oxopentyl)-amino-4-oxopyrimidine (R05048, EC 3.5.4.16). Catalysed by GTP cyclohydrolase IA: IZR02_02710.
4. 2,5-Diamino-6-(5'-triphosphoryl-3',4'-trihydroxy-2'-oxopentyl)-amino-4-oxopyrimidine => 7,8-Dihydroneopterin 3'-triphosphate. 7,8-Dihydroneopterin 3'-triphosphate + H2O <=> 2,5-Diamino-6-(5'-triphosphoryl-3',4'-trihydroxy-2'-oxopentyl)-amino-4-oxopyrimidine (R04639, EC 3.5.4.16). Catalysed by GTP cyclohydrolase IA: IZR02_02710.
5. 7,8-Dihydroneopterin 3'-triphosphate => Dihydroneopterin phosphate. Reaction R04638. No gene is listed for this step.
6. Dihydroneopterin phosphate => 7,8-Dihydroneopterin. Reaction R04621. No gene is listed for this step.
7. 7,8-Dihydroneopterin => 6-(Hydroxymethyl)-7,8-dihydropterin. 7,8-Dihydroneopterin <=> Glycolaldehyde + 6-(Hydroxymethyl)-7,8-dihydropterin (R03504, EC 4.1.2.25). Catalysed by 7,8-dihydroneopterin aldolase/epimerase/oxygenase: folB (IZR02_02720).
8. 6-(Hydroxymethyl)-7,8-dihydropterin => 6-Hydroxymethyl-7,8-dihydropterin diphosphate. ATP + 6-(Hydroxymethyl)-7,8-dihydropterin <=> AMP + 6-Hydroxymethyl-7,8-dihydropterin diphosphate (R03503, EC 2.7.6.3). Catalysed by 2-amino-4-hydroxy-6-hydroxymethyldihydropteridine diphosphokinase: folK (IZR02_02725).
9. From the product of step 7: 6-(Hydroxymethyl)-7,8-dihydropterin => Dihydropteroate. 6-(Hydroxymethyl)-7,8-dihydropterin + 4-Aminobenzoate <=> Dihydropteroate + H2O (R03066, EC 2.5.1.15). Catalysed by dihydropteroate synthase: folP (IZR02_02715).
10. From the product of step 8: 6-Hydroxymethyl-7,8-dihydropterin diphosphate => Dihydropteroate. 6-Hydroxymethyl-7,8-dihydropterin diphosphate + 4-Aminobenzoate <=> Diphosphate + Dihydropteroate (R03067, EC 2.5.1.15). Catalysed by dihydropteroate synthase: folP.
11. Dihydropteroate => Dihydrofolate. ATP + Dihydropteroate + L-Glutamate <=> ADP + Orthophosphate + Dihydrofolate (R02237, EC 6.3.2.12, 6.3.2.17). Catalysed by dihydrofolate synthase / folylpolyglutamate synthase: IZR02_09735.
12. Dihydrofolate <=> Tetrahydrofolate. Tetrahydrofolate + NAD+ <=> Dihydrofolate + NADH + H+ (R00936, EC 1.5.1.3). Catalysed by dihydrofolate reductase: IZR02_06895. Alternatively: Tetrahydrofolate + NADP+ <=> Dihydrofolate + NADPH + H+ (R00939, EC 1.5.1.3). Catalysed by dihydrofolate reductase: IZR02_06895.

Further reactions
* GTP => 2,5-Diamino-6-(5-phospho-D-ribosylamino)pyrimidin-4(3H)-one. GTP + 4 H2O <=> Formate + 2,5-Diamino-6-(5-phospho-D-ribosylamino)pyrimidin-4(3H)-one + 2 Orthophosphate (R00425, EC 3.5.4.25). Catalysed by GTP cyclohydrolase II: IZR02_16155; 3,4-dihydroxy 2-butanone 4-phosphate synthase / GTP cyclohydrolase II: ribA (IZR02_04960).
* 7,8-Dihydroneopterin => 7,8-Dihydroxanthopterin. 7,8-Dihydroneopterin + Oxygen <=> 7,8-Dihydroxanthopterin + Formate + Glycolaldehyde (R11037, EC 1.13.11.81). Catalysed by 7,8-dihydroneopterin aldolase/epimerase/oxygenase: folB.
* 7,8-Dihydroneopterin <=> 7,8-Dihydromonapterin (R11073, EC 5.1.99.8). Catalysed by 7,8-dihydroneopterin aldolase/epimerase/oxygenase: folB.
* Dihydrofolate <=> Folate. Dihydrofolate + NAD+ <=> Folate + NADH + H+ (R02235, EC 1.5.1.3). Catalysed by dihydrofolate reductase: IZR02_06895.
* Folate => Tetrahydrofolate. Tetrahydrofolate + 2 NAD+ <=> Folate + 2 NADH + 2 H+ (R00937, EC 1.5.1.3). Catalysed by dihydrofolate reductase: IZR02_06895.
* Tetrahydrofolate <=> THF-L-glutamate. ATP + Tetrahydrofolate + L-Glutamate <=> ADP + Orthophosphate + THF-L-glutamate (R00942, EC 6.3.2.17). Catalysed by dihydrofolate synthase / folylpolyglutamate synthase: IZR02_09735.
* Folate => Tetrahydrofolate. Tetrahydrofolate + 2 NADP+ <=> Folate + 2 NADPH + 2 H+ (R00940, EC 1.5.1.3). Catalysed by dihydrofolate reductase: IZR02_06895.
* Dihydrofolate <=> Folate. Dihydrofolate + NADP+ <=> Folate + NADPH + H+ (R02236, EC 1.5.1.3). Catalysed by dihydrofolate reductase: IZR02_06895.
* 7,8-Dihydrobiopterin => Tetrahydrobiopterin. Tetrahydrobiopterin + NADP+ <=> 7,8-Dihydrobiopterin + NADPH + H+ (R11765, EC 1.5.1.3). Catalysed by dihydrofolate reductase: IZR02_06895.
* Chorismate => 4-Amino-4-deoxychorismate. Chorismate + L-Glutamine <=> 4-Amino-4-deoxychorismate + L-Glutamate (R01716, EC 2.6.1.85). Catalysed by para-aminobenzoate synthetase component II: IZR02_00115; para-aminobenzoate synthetase component I: IZR02_09590.
* 4-Amino-4-deoxychorismate => 4-Aminobenzoate. 4-Amino-4-deoxychorismate <=> 4-Aminobenzoate + Pyruvate (R05553, EC 4.1.3.38). Catalysed by 4-amino-4-deoxychorismate lyase: IZR02_09790, IZR02_12365.
* THF-polyglutamate <=> THF-polyglutamate. ATP + THF-polyglutamate(n) + L-Glutamate <=> ADP + Orthophosphate + THF-polyglutamate(n+1) (R04241, EC 6.3.2.17). Catalysed by dihydrofolate synthase / folylpolyglutamate synthase: IZR02_09735.

This pathway is Folate biosynthesis - Microbacterium paraoxydans.
KEGG pathway mpao00790
Class: Metabolism > Metabolism of cofactors and vitamins
